Fatty Acid Degradation in Methylocaldum szegediense O 12
Subsystem of EMBL GEMs Methylocaldum szegediense O 12, a genome-scale metabolic model of Methylocaldum szegediense O 12. It holds 3 reactions and 4 genes.
The model file names no subsystems; reactions are grouped by the subsystem or pathway that their identifiers have in BiGG, VMH, KEGG or MetaCyc, so a group may be only a fragment of its pathway.

reaction | equation | compartment | EC | gene rule | PMID
Acyl-CoA dehydrogenase (butanoyl-CoA) | Crotonoyl-CoA + H+ + NADH → Butanoyl-CoA + NAD+ | cytosol | 1.3.99.2 | WP_026608801.1 or WP_051331643.1 or WP_051331685.1 | -
Acyl-CoA dehydrogenase (hexanoyl-CoA) | H+ + Trans-Hex-2-enoyl-CoA + NADH → Hexanoyl-CoA (n-C6:0CoA) + NAD+ | cytosol | 1.3.1.44 | WP_026608801.1 | -
Fatty acid  CoA ligase  tetradecanoate | ATP + CoA + Tetradecanoate (n-C14:0) → AMP + Diphosphate + Tetradecanoyl-CoA (n-C14:0CoA) | cytosol | - | WP_026612143.1 | -

Genes: WP_026608801.1, WP_051331643.1, WP_051331685.1, WP_026612143.1